Ethanolamine degradation in Aeromonas salmonicida subsp. pectinolytica 34mel

Class: Amine and polyamine degradation. Proteins placed by automatic annotation (unreviewed entries).

Member: ethanolamine ammonia-lyase (EC 4.3.1.7). Genes: eutB (Asalp_37180, T0QWQ1), eutC (Asalp_37190, A0A2D1QK76)
  ethanolamine = acetaldehyde + NH4(+) [RHEA:15313]
